A KEGG organism pathway
Organism: Paenilisteria newyorkensis (Prokaryotes > Bacteria > Bacilli > Paenilisteria)
Projected from a reference pathway through KEGG orthologs, so not all of it need apply to this organism.

Reactions
  D-Glucose 1-phosphate <=> D-Glucose 6-phosphate (R08639, EC 5.4.2.2). Catalysed by phosphoglucomutase: OTR81_02035, OTR81_14120.
  1D-myo-Inositol 3-phosphate => myo-Inositol. 1D-myo-Inositol 3-phosphate + H2O <=> myo-Inositol + Orthophosphate (R01187, EC 3.1.3.25). Catalysed by myo-inositol-1(or 4)-monophosphatase: OTR81_10090.
  D-Glucose => D-Glucose 6-phosphate. ATP + D-Glucose <=> ADP + D-Glucose 6-phosphate (R00299, EC 2.7.1.2). Catalysed by glucokinase: OTR81_13125.

This pathway is Streptomycin biosynthesis - Paenilisteria newyorkensis.
KEGG pathway lnw00521
Class: Metabolism > Biosynthesis of other secondary metabolites
